Galactose metabolism in Citrobacter rodentium ICC168
Subsystem of AGORA2 Citrobacter rodentium ICC168, a genome-scale metabolic model of Citrobacter rodentium ICC168, version 2.01. It holds 10 reactions and 14 genes.

1. galactonate dehydratase (GALCTND), EC 4.2.1.6
   D-Galactonate => 2-Dehydro-3-deoxy-D-galactonate + H2O  (cytosol)
   Genes: ROD_RS20020

2. 2-dehydro-3-deoxygalactonokinase (DDGALK), EC 2.7.1.58
   2-Dehydro-3-deoxy-D-galactonate + ATP => 2-Dehydro-3-deoxy-D-galactonate 6-phosphate + ADP + H+  (cytosol)
   Genes: ROD_RS20010 or ROD_RS23880

3. 2-dehydro-3-deoxy-6-phosphogalactonate aldolase (DDPGALA), EC 4.1.2.21
   2-Dehydro-3-deoxy-D-galactonate 6-phosphate <=> Glyceraldehyde 3-phosphate + Pyruvate  (cytosol)
   Genes: ROD_RS20015 or ROD_RS23885

4. Galactitol-1-phosphate dehydrogenase (GLTPD), EC 1.1.1.251
   Galactitol 1-phosphate + NAD+ <=> H+ + NADH + D-Tagatose 6-phosphate  (cytosol)
   Genes: ROD_RS23450 or ROD_RS23175

5. b-galactosidase (LACZ), EC 3.2.1.23
   H2O + Lactose => D-Galactose + D-glucose  (cytosol)
   Genes: ROD_RS02020 or ROD_RS25105

6. Galactokinase (GALK), EC 2.7.1.6
   ATP + D-Galactose => ADP + D-galactopyranose 1-phosphate + H+  (cytosol)
   Genes: ROD_RS03830

7. Galactose-1-Phosphate Uridylyltransferase (GALT), EC 2.7.7.10, 2.7.7.64
   D-galactopyranose 1-phosphate + H+ + UTP <=> Diphosphate + UDP-D-galactose(2-)  (cytosol)
   Genes: ROD_RS03835

8. UDPglucose 4-Epimerase (UDPG4E), EC 5.1.3.2
   UDPglucose <=> UDP-D-galactose(2-)  (cytosol)
   Genes: ROD_RS03840

9. UDPglucose-Hexose-1-Phosphate Uridylyltransferase (UGLT), EC 2.7.7.12
   D-galactopyranose 1-phosphate + UDPglucose <=> D-Glucose 1-phosphate + UDP-D-galactose(2-)  (cytosol)

10. UTP-Glucose-1-Phosphate Uridylyltransferase (GALU), EC 2.7.7.9
   D-Glucose 1-phosphate + H+ + UTP <=> Diphosphate + UDPglucose  (cytosol)
   Genes: ROD_RS10790 or ROD_RS08770

Genes: ROD_RS20010, ROD_RS23880, ROD_RS20015, ROD_RS23885, ROD_RS20020, ROD_RS03830, ROD_RS03835, ROD_RS10790, ROD_RS08770, ROD_RS23450, ROD_RS23175, ROD_RS02020, ROD_RS25105, ROD_RS03840